CTP biosynthesis via de novo pathway in Helicobacter canis NCTC 12740

Class: Pyrimidine metabolism. Proteins placed by automatic annotation (unreviewed entries).

Sub-pathway: UDP from UMP (UMPK route)
Step 1 of 1: UMP kinase (EC 2.7.4.22). Genes: pyrH (HMPREF2087_00140, V8CJG0)
  UMP + ATP = UDP + ADP [RHEA:24400]

Sub-pathway: CTP from UDP
Step 2 of 2: CTP synthase (glutamine hydrolyzing) (EC 6.3.4.2). Genes: pyrG (HMPREF2087_00062, V8CIG7)
  UTP + L-glutamine + ATP + H2O = CTP + L-glutamate + ADP + phosphate + 2 H(+) [RHEA:26426]
  L-glutamine + H2O = L-glutamate + NH4(+) [RHEA:15889]
  UTP + NH4(+) + ATP = CTP + ADP + phosphate + 2 H(+) [RHEA:16597]
